Organism: Neolecta irregularis DAH-3. Proteins placed by automatic annotation (unreviewed entries).

Sub-pathway: 4-aminobenzoate from chorismate
Step 1 of 2: aminodeoxychorismate synthase (EC 2.6.1.85). Genes: NEOLI_002072 (A0A1U7LSR7)
  chorismate + L-glutamine = 4-amino-4-deoxychorismate + L-glutamate [RHEA:11672]

Not placed at a step:
Other members. Genes: NEOLI_003444 (A0A1U7LM41)

Pathway: tetrahydrofolate biosynthesis (cofactor biosynthesis) in Neolecta irregularis DAH-3.
